# Glycerophospholipid metabolism - Gardnerella piotii
KEGG pathway gpt00564
Organism: Gardnerella piotii (Prokaryotes > Bacteria > Actinomycetota > Gardnerella)
Projected from a reference pathway through KEGG orthologs, so not all of it need apply to this organism.
Only part of this genome's gene assignments is listed here.
Class: Metabolism > Lipid metabolism

[Reactions]
  sn-Glycerol 3-phosphate <=> Glycerone phosphate. sn-Glycerol 3-phosphate + NAD+ <=> Glycerone phosphate + NADH + H+ (R00842, EC 1.1.1.94). Catalysed by glycerol-3-phosphate dehydrogenase (NAD(P)+): K9E43_02470.
  sn-Glycerol 3-phosphate <=> Glycerone phosphate. sn-Glycerol 3-phosphate + NADP+ <=> Glycerone phosphate + NADPH + H+ (R00844, EC 1.1.1.94). Catalysed by glycerol-3-phosphate dehydrogenase (NAD(P)+): K9E43_02470.
  CDP-diacylglycerol => Phosphatidylglycerophosphate. CDP-diacylglycerol + sn-Glycerol 3-phosphate <=> CMP + Phosphatidylglycerophosphate (R01801, EC 2.7.8.5). Catalysed by CDP-diacylglycerol---glycerol-3-phosphate 3-phosphatidyltransferase: pgsA (K9E43_00485).
